# Carbon fixation in photosynthetic organisms - Candidatus Phytoplasma asteris
KEGG pathway pase00710
Organism: Candidatus Phytoplasma asteris (Prokaryotes > Bacteria > Mycoplasmatota > Phytoplasma)
Genes are placed on KEGG's reference pathway by orthology. The organism may not use every step.
Only part of this genome's gene assignments is listed here.
Class: Metabolism > Energy metabolism

Reactions:
- D-Glyceraldehyde 3-phosphate + Glycerone phosphate => D-Fructose 1,6-bisphosphate. D-Fructose 1,6-bisphosphate <=> Glycerone phosphate + D-Glyceraldehyde 3-phosphate (R01068, EC 4.1.2.13). Catalysed by fructose-bisphosphate aldolase, class II: QN326_03260.
- D-Erythrose 4-phosphate + Glycerone phosphate => Sedoheptulose 1,7-bisphosphate. Sedoheptulose 1,7-bisphosphate <=> Glycerone phosphate + D-Erythrose 4-phosphate (R01829, EC 4.1.2.13). Catalysed by fructose-bisphosphate aldolase, class II: QN326_03260.
